PWY1ZNC-1 in Fistulifera solaris
Subsystem of phaeogem Fistulifera solaris, a genome-scale metabolic model of Fistulifera solaris. It holds 4 reactions and 12 genes.

1. 3'-phosphoadenosine 5'-phosphosulfate synthase
   ATP + H+ + sulfate <-> adenosine 5'-phosphosulfate + diphosphate  (cytosol)
   Genes: (FisN_4Lh520 and FisN_4Hh520) or (FisN_10Lh135 and FisN_10Hh135) or (FisN_5Lh438 and FisN_5Hh438)

2. 3'-phosphoadenosine 5'-phosphosulfate synthase
   adenosine 5'-phosphosulfate + ATP -> H+ + 3'-phosphoadenylyl-sulfate + ADP  (cytosol)
   Genes: (FisN_4Lh520 and FisN_4Hh520) or (FisN_5Lh438 and FisN_5Hh438)

3. phosphoadenosine phosphosulfate reductase
   3'-phosphoadenylyl-sulfate + a reduced thioredoxin -> adenosine 3',5'-bisphosphate + sulfite + an oxidized thioredoxin + 2 H+  (cytosol)
   Genes: (FisN_34Lh054 and FisN_34Hh054) or (FisN_5Hh023) or (FisN_5Lh023)

4. sulfite reductase
   sulfite + 6 a reduced ferredoxin [iron-sulfur] cluster + 8 H+ -> hydrogen sulfide + 6 an oxidized ferredoxin [iron-sulfur] cluster + 3 H2O  (cytosol)
   Genes: FisN_3Lh043 and FisN_3Hh043